L-valine degradation in Kumtagia ephedrae

Class: Amino-acid degradation. Proteins placed by automatic annotation (unreviewed entries).

Member: 3-hydroxyisobutyrate dehydrogenase (EC 1.1.1.31). Genes: mmsB (C7I84_11990, A0A2P7SC17)
  3-hydroxy-2-methylpropanoate + NAD(+) = 2-methyl-3-oxopropanoate + NADH + H(+) [RHEA:17681]
